One subsystem of EMBL GEMs Methyloprofundus sedimenti WF1, a genome-scale metabolic model of Methyloprofundus sedimenti WF1: 71 reactions and 31 genes.
The model file names no subsystems; reactions are grouped by the subsystem or pathway that their identifiers have in BiGG, VMH, KEGG or MetaCyc, so a group may be only a fragment of its pathway.

reaction | equation | compartment | EC | gene rule | PMID
3-deoxy -D-manno-octulosonic -acid 8-phosphate synthase | D-Arabinose 5-phosphate + H2O + Phosphoenolpyruvate -> 3-Deoxy-D-manno-octulosonate 8-phosphate + Phosphate | cytosol | 2.5.1.55 | WP_080522879.1 | -
3-deoxy-manno-octulosonate-8-phosphatase | H2O + 3-Deoxy-D-manno-octulosonate 8-phosphate -> 3-Deoxy-D-manno-2-octulosonate + Phosphate | cytosol | 3.1.3.45 | WP_080521737.1 | -
3-deoxy-manno-octulosonate cytidylyltransferase | CTP + 3-Deoxy-D-manno-2-octulosonate -> CMP-3-deoxy-D-manno-octulosonate + Diphosphate | cytosol | 2.7.7.38 | WP_080522958.1 | -
3-deoxy-D-manno-octulosonic acid transferase | CMP-3-deoxy-D-manno-octulosonate + 2,3,2'3'-Tetrakis(beta-hydroxymyristoyl)-D-glucosaminyl-1,6-beta-D-glucosamine 1,4'-bisphosphate -> CMP + H+ + KDO-lipid IV(A) | cytosol | 2.4.99.12 | WP_080521594.1 | -
3-deoxy-D-manno-octulosonic acid transferase | CMP-3-deoxy-D-manno-octulosonate + KDO-lipid IV(A) -> CMP + H+ + KDO(2)-lipid IV(A) | cytosol | 2.4.99.13 | WP_080521594.1 | -
Endotoxin Synthesis (lauroyl transferase) | Dodecanoyl-ACP (n-C12:0ACP) + KDO(2)-lipid IV(A) -> Acyl carrier protein + KDO(2)-lipid IV(A) with laurate | cytosol | 2.3.1.241 | - | -
UDP-N-acetylglucosamine acyltransferase | (R)-3-Hydroxytetradecanoyl-[acyl-carrier protein] + UDP-N-acetyl-D-glucosamine <-> Acyl carrier protein + UDP-3-O-(3-hydroxytetradecanoyl)-N-acetylglucosamine | cytosol | 2.3.1.129 | WP_080521567.1 or WP_080522354.1 or (WP_080522354.1 and WP_080523927.1) | -
UDP-2-N-acetylglucose-2,3-diamine acyltransferase | (R)-3-Hydroxytetradecanoyl-[acyl-carrier protein] + UDP-2-N-acetylglucose-2,3-diamine <-> Acyl carrier protein + H+ + UDP-3-N-(3-hydroxytetradecanoyl)-2-N-acetylglucosediamine | cytosol | - | WP_080521567.1 or WP_080522354.1 | -
UDP-3-N-2-N-acetylglucosediamine deacetylase | H2O + UDP-3-N-(3-hydroxytetradecanoyl)-2-N-acetylglucosediamine -> Acetate + UDP-3-N-(3-hydroxytetradecanoyl)-glucose-2,3-diamine | cytosol | - | - | -
UDP-3-N-(3-hydroxymyristoyl)glucosediamine 2-N-acyltransferase | (R)-3-Hydroxytetradecanoyl-[acyl-carrier protein] + UDP-3-N-(3-hydroxytetradecanoyl)-glucose-2,3-diamine -> Acyl carrier protein + H+ + UDP-2,3-bis(3-hydroxytetradecanoyl)glucosediamine | cytosol | - | WP_080521802.1 | -
Lipid A disaccaride synthase (glucosediaminyl) | 2,3-Bis(3-hydroxytetradecanoyl)-beta-D-glucosediamine 1-phosphate + UDP-2,3-bis(3-hydroxytetradecanoyl)glucosediamine -> H+ + UDP + Lipid A Disaccharide (glucosediaminyl) | cytosol | - | WP_080521805.1 | -
Tetraacyldisaccharide 4'kinase (glucosediaminyl) | ATP + Lipid A Disaccharide (glucosediaminyl) -> ADP + H+ + 2,3,2'3'-Tetrakis(beta-hydroxymyristoyl)-D-glucosaminyl-1,6-beta-D-glucosediaminyl 1,4'-bisphosphate | cytosol | - | - | -
3-deoxy-D-manno-octulosonic acid transferase (glucosediaminyl) | CMP-3-deoxy-D-manno-octulosonate + 2,3,2'3'-Tetrakis(beta-hydroxymyristoyl)-D-glucosaminyl-1,6-beta-D-glucosediaminyl 1,4'-bisphosphate -> CMP + H+ + KDO-lipid IV(A) (glucosediaminyl) | cytosol | - | - | -
3-deoxy-D-manno-octulosonic acid transferase (glucosediaminyl) | CMP-3-deoxy-D-manno-octulosonate + KDO-lipid IV(A) (glucosediaminyl) -> CMP + H+ + KDO(2)-lipid IV(A) (glucosediaminyl) | cytosol | - | - | -
Endotoxin Synthesis (lauroyl transferase) (glucosediaminyl) | Dodecanoyl-ACP (n-C12:0ACP) + KDO(2)-lipid IV(A) (glucosediaminyl) -> Acyl carrier protein + KDO(2)-lipid IV(A) with laurate (glucosediaminyl) | cytosol | - | - | -
Endotoxin Synthesis (myristoyl transferase) (glucosediaminyl) | Myristoyl-ACP (n-C14:0ACP) + KDO(2)-lipid IV(A) with laurate (glucosediaminyl) -> Acyl carrier protein + KDO(2)-lipid (A) (glucosediaminyl) | cytosol | - | - | -
Heptosyltransferase I (LPS core synthesis) (glucosediaminyl) | ADP-L-glycero-D-manno-heptose + KDO(2)-lipid (A) (glucosediaminyl) -> ADP + H+ + Heptosyl-kdo2-lipidA (glucosediaminyl) | cytosol | - | - | -
Heptosyltransferase II (LPS core synthesis) (glucosediaminyl) | ADP-L-glycero-D-manno-heptose + Heptosyl-kdo2-lipidA (glucosediaminyl) -> ADP + H+ + Heptosyl-heptosyl-kdo2-lipidA (glucosediaminyl) | cytosol | - | WP_080521230.1 | -
Glucosyltransferase (LPS core synthesis) (glucosediamine) (glucosyl-(1->4Hep1)-heptosyl-(1->3)-heptosyl-(1->5)-kdo2-lipidA) | UDPglucose + Heptosyl-heptosyl-kdo2-lipidA (glucosediaminyl) -> H+ + UDP + Glucosyl-heptosyl-heptosyl-kdo2-lipidA (glucosediamine) | cytosol | - | WP_080521231.1 | -
Heptosyltransferase (LPS core synthesis) (glucosediamine) (heptosyl-(1->3Hep2)-glucosyl-(1->4Hep1)-heptosyl-(1->3)-heptosyl-(1->5)-kdo2-lipidA) | ADP-L-glycero-D-manno-heptose + Glucosyl-heptosyl-heptosyl-kdo2-lipidA (glucosediamine) -> ADP + H+ + Heptosyl-glucosyl-heptosyl-heptosyl-kdo2-lipidA (glucosediamine) | cytosol | - | - | -
Geobacter metallireucens modelified lipid A transport via ABC system (periplasm) | ATP [cytosol] + H2O [cytosol] + Heptosyl-glucosyl-heptosyl-heptosyl-kdo2-lipidA (glucosediamine) [cytosol] -> ADP [cytosol] + H+ [cytosol] + Phosphate [cytosol] + Heptosyl-glucosyl-heptosyl-heptosyl-kdo2-lipidA (glucosediamine) [periplasm] | several | - | WP_080521299.1 | -
4-amino-4-deoxy-L-arabinotransferase (LPS lipid A modification, periplasmic face of membrane)) | Undecaprenyl phosphate-4-amino-4-deoxy-L-arabinose + Heptosyl-glucosyl-heptosyl-heptosyl-kdo2-lipidA (glucosediamine) -> Undecaprenyl phosphate + 4-Amino-4-deoxy-L-arabinose modified core oligosaccharide lipid A (G. metallireducens, variant 2) | periplasm | - | WP_080521392.1 | -
G. metallireducens core lipid A transport via ABC system (periplasm to extracellular) | ATP [cytosol] + H2O [cytosol] + 4-Amino-4-deoxy-L-arabinose modified core oligosaccharide lipid A (G. metallireducens, variant 2) [periplasm] -> ADP [cytosol] + H+ [cytosol] + Phosphate [cytosol] + 4-Amino-4-deoxy-L-arabinose modified core oligosaccharide lipid A (G. metallireducens, variant 2) [extracellular space] | several | - | - | -
Undecaprenyl phosphate transport (cytoplasm to periplasm) | Undecaprenyl phosphate [periplasm] -> Undecaprenyl phosphate [cytosol] | several | - | - | -
Galactosyltransferase LPS O antigen biosynthesis | Undecaprenyl phosphate + UDPgalactose -> UMP + Undecaprenyl-diphosphate-galactose | cytosol | - | - | -
Rhamnosyl transferase LPS O antigen biosynthesis | DTDP-L-rhamnose + Undecaprenyl-diphosphate-galactose -> DTDP + H+ + Undecaprenyl-diphosphate-galactose-rhamnose | cytosol | - | - | -
Mannosyl transferase LPS O antigen biosynthesis | GDP-D-mannose + Undecaprenyl-diphosphate-galactose-rhamnose -> GDP + H+ + Undecaprenyl-diphosphate-galactose-rhamnose-mannose | cytosol | - | - | -
Abequosyl transferase LPS O antigen biosynthesis | Undecaprenyl-diphosphate-galactose-rhamnose-mannose + CDP-abequose -> CDP + H+ + Undecaprenyl diphosphate galactose-rhamnose-mannose-abequose | cytosol | - | - | -
UDP-N-2,N-3-di-(3-hydroxyacyl)glucosediamine pyrophosphatase | H2O + UDP-2,3-bis(3-hydroxytetradecanoyl)glucosediamine -> 2 H+ + UMP + 2,3-Bis(3-hydroxytetradecanoyl)-beta-D-glucosediamine 1-phosphate | cytosol | - | WP_080523699.1 | -
UDP-3-O-acetylglucosamine deacetylase | H2O + UDP-3-O-(3-hydroxytetradecanoyl)-N-acetylglucosamine -> Acetate + UDP-3-O-(3-hydroxytetradecanoyl)-D-glucosamine | cytosol | 3.5.1.108 | WP_080521760.1 | -
UDP-3-O-(3-hydroxymyristoyl)glucosamine acyltransferase | (R)-3-Hydroxytetradecanoyl-[acyl-carrier protein] + UDP-3-O-(3-hydroxytetradecanoyl)-D-glucosamine -> Acyl carrier protein + H+ + UDP-2,3-bis(3-hydroxytetradecanoyl)glucosamine | cytosol | 2.3.1.191 | WP_080521802.1 or WP_080522966.1 | -
Lipid A disaccaride synthase | 2,3-Bis(3-hydroxytetradecanoyl)-beta-D-glucosaminyl 1-phosphate + UDP-2,3-bis(3-hydroxytetradecanoyl)glucosamine -> H+ + Lipid A Disaccharide + UDP | cytosol | 2.4.1.182 | WP_080521805.1 | -
Tetraacyldisaccharide 4'kinase | ATP + Lipid A Disaccharide -> ADP + H+ + 2,3,2'3'-Tetrakis(beta-hydroxymyristoyl)-D-glucosaminyl-1,6-beta-D-glucosamine 1,4'-bisphosphate | cytosol | 2.7.1.130 | WP_080522294.1 | -
UDP-sugar hydrolase | H2O + UDP-2,3-bis(3-hydroxytetradecanoyl)glucosamine -> 2 H+ + 2,3-Bis(3-hydroxytetradecanoyl)-beta-D-glucosaminyl 1-phosphate + UMP | cytosol | 3.6.1.54 | WP_080521785.1 or WP_080523699.1 | -
Endotoxin Synthesis (myristoyl transferase) | KDO(2)-lipid IV(A) with laurate + Myristoyl-ACP (n-C14:0ACP) -> Acyl carrier protein + KDO(2)-lipid (A) | cytosol | 2.3.1.243 | - | -
Heptosyltransferase I (LPS core synthesis) | ADP-L-glycero-D-manno-heptose + KDO(2)-lipid (A) -> ADP + H+ + Heptosyl-kdo2-lipidA | cytosol | 2.4 | - | -
Heptosyltransferase II (LPS core synthesis) | ADP-L-glycero-D-manno-heptose + Heptosyl-kdo2-lipidA -> ADP + H+ + Heptosyl-heptosyl-kdo2-lipidA | cytosol | 2 | WP_080521230.1 or WP_080524321.1 | -
LPS heptose kinase I (LPS core synthesis) | ATP + Heptosyl-heptosyl-kdo2-lipidA -> ADP + H+ + Phospho-heptosyl-heptosyl-kdo2-lipidA | cytosol | - | - | -
Heptosyltransferase III (LPS core synthesis) | ADP-L-glycero-D-manno-heptose + Phospho-heptosyl-heptosyl-kdo2-lipidA -> ADP + H+ + Heptosyl-phospho-heptosyl-heptosyl-kdo2-lipidA | cytosol | - | WP_080524320.1 | -
LPS heptose kinase II (LPS core synthesis) | ATP + Heptosyl-phospho-heptosyl-heptosyl-kdo2-lipidA -> ADP + H+ + Phospho-heptosyl-phospho-heptosyl-heptosyl-kdo2-lipidA | cytosol | - | - | -
3-deoxy-D-manno-octulosonic acid transferase III (LPS core biosynthesis) | CMP-3-deoxy-D-manno-octulosonate + Phospho-heptosyl-phospho-heptosyl-heptosyl-kdo2-lipidA -> CMP + H+ + Kdo-phospho-heptosyl-phospho-heptosyl-heptosyl-kdo2-lipidA | cytosol | - | - | -
Rhamnosyltransferase I (LPS core biosynthesis) | DTDP-L-rhamnose + Kdo-phospho-heptosyl-phospho-heptosyl-heptosyl-kdo2-lipidA -> DTDP + H+ + Inner core oligosaccharide lipid A (E coli) | cytosol | - | - | -
Glucosyltransferase I (LPS core synthesis) | Inner core oligosaccharide lipid A (E coli) + UDPglucose -> Glucosyl-inner core oligosaccharide lipid A + H+ + UDP | cytosol | - | WP_080524322.1 | -
Galactosyltransferase I (LPS core synthesis) | Glucosyl-inner core oligosaccharide lipid A + UDPglucose -> Galactosyl-glucosyl-inner core oligosaccharide lipid A + H+ + UDP | cytosol | - | - | -
Glucosyltransferase II (LPS core synthesis) | Galactosyl-glucosyl-inner core oligosaccharide lipid A + UDPglucose -> Glucosyl-galactosyl-glucosyl-inner core oligosaccharide lipid A + H+ + UDP | cytosol | - | - | -
Glucosyltransferase III (LPS core synthesis) | Glucosyl-galactosyl-glucosyl-inner core oligosaccharide lipid A + UDPglucose -> Glucosyl-glucosyl-galactosyl-glucosyl-inner core oligosaccharide lipid A + H+ + UDP | cytosol | - | - | -
Heptosyltransferase IV (LPS core synthesis) | ADP-L-glycero-D-manno-heptose + Glucosyl-glucosyl-galactosyl-glucosyl-inner core oligosaccharide lipid A -> ADP + Core oligosaccharide lipid A + H+ | cytosol | 2.4.1.56 | WP_080524326.1 | -
Core oligosaccharide lipid A transport via ABC system (periplasm) | ATP [cytosol] + Core oligosaccharide lipid A [cytosol] + H2O [cytosol] -> ADP [cytosol] + H+ [cytosol] + Phosphate [cytosol] + Core oligosaccharide lipid A [periplasm] | several | - | WP_080522107.1 or WP_080522202.1 | -
Core oligosaccharide lipid A transport via vector (periplasm to extracellular) | Core oligosaccharide lipid A [periplasm] -> Core oligosaccharide lipid A [extracellular space] | several | - | - | -
O16 anitgen (x4) ligase (periplasm) | Core oligosaccharide lipid A + (O16 antigen)x4 undecaprenyl diphosphate -> H+ + (O16 antigen)x4 core oligosaccharide lipid A + Undecaprenyl diphosphate | periplasm | - | - | -
O16 antigen (x4) core oligosaccharide lipid A transport (periplasm to extracellular) | (O16 antigen)x4 core oligosaccharide lipid A [periplasm] -> (O16 antigen)x4 core oligosaccharide lipid A [extracellular space] | several | - | - | -
Lipid A transport via ABC system (periplasm) | ATP [cytosol] + H2O [cytosol] + KDO(2)-lipid (A) [cytosol] -> ADP [cytosol] + H+ [cytosol] + Phosphate [cytosol] + KDO(2)-lipid (A) [periplasm] | several | - | WP_080521299.1 or WP_080522107.1 or WP_080522202.1 | -
Lipid A transport via vector (periplasm to extracellular) | KDO(2)-lipid (A) [periplasm] -> KDO(2)-lipid (A) [extracellular space] | several | - | - | -
Rhamanosyl-N-acetylglucosamyl-undecaprenyl diphosphate O-acetyltransferase (LPS O16 antigen biosynthesis) | Acetyl-CoA + Rhamanosyl-N-acetylglucosamyl-undecaprenyl diphosphate -> O-acetyl-rhamanosyl-N-acetylglucosamyl-undecaprenyl diphosphate + CoA | cytosol | - | - | -
Glucosyltransferase I (LPS O16 antigen biosynthesis) | O-acetyl-rhamanosyl-N-acetylglucosamyl-undecaprenyl diphosphate + UDPglucose -> Glucosyl-O-acetyl-rhamanosyl-N-acetylglucosamyl-undecaprenyl diphosphate + H+ + UDP | cytosol | - | - | -
Galactofuranosyltransferase (LPS O16 antigen biosynthesis) | Glucosyl-O-acetyl-rhamanosyl-N-acetylglucosamyl-undecaprenyl diphosphate + UDP-D-galacto-1,4-furanose -> Galactofuranosyl-glucosyl-O-acetyl-rhamanosyl-N-acetylglucosamyl-undecaprenyl diphosphate + H+ + UDP | cytosol | - | - | -
Glucosyltransferase II (LPS O16 antigen biosynthesis) | Galactofuranosyl-glucosyl-O-acetyl-rhamanosyl-N-acetylglucosamyl-undecaprenyl diphosphate + UDPglucose -> H+ + O16 antigen undecaprenyl diphosphate + UDP | cytosol | - | - | -
O16 antigen (flippase, cytoplasm to periplasm) | O16 antigen undecaprenyl diphosphate [cytosol] -> O16 antigen undecaprenyl diphosphate [periplasm] | several | - | - | -
O16 antigen polymerase (periplasm) | 2 O16 antigen undecaprenyl diphosphate -> H+ + (O16 antigen)x2 undecaprenyl diphosphate + Undecaprenyl diphosphate | periplasm | - | - | -
O16 antigen polymerase (periplasm) | (O16 antigen)x2 undecaprenyl diphosphate + O16 antigen undecaprenyl diphosphate -> H+ + (O16 antigen)x3 undecaprenyl diphosphate + Undecaprenyl diphosphate | periplasm | - | - | -
O16 antigen polymerase (periplasm) | (O16 antigen)x3 undecaprenyl diphosphate + O16 antigen undecaprenyl diphosphate -> H+ + (O16 antigen)x4 undecaprenyl diphosphate + Undecaprenyl diphosphate | periplasm | - | - | -
Sedoheptulose 7-phosphate isomerase | Sedoheptulose 7-phosphate -> D-Glycero-D-manno-heptose 7-phosphate | cytosol | 5.3.1.28 | WP_080521229.1 or WP_080521965.1 | -
D-glycero-D-manno-heptose 7-phosphate kinase | ATP + D-Glycero-D-manno-heptose 7-phosphate -> ADP + D-Glycero-D-manno-heptose 1,7-bisphosphate + H+ | cytosol | - | WP_080521228.1 or WP_080522347.1 | -
D-glycero-D-manno-heptose 1,7-bisphosphate phosphatase | D-Glycero-D-manno-heptose 1,7-bisphosphate + H2O -> D-Glycero-D-manno-heptose 1-phosphate + Phosphate | cytosol | - | - | -
D-glycero-D-manno-hepose 1-phosphate adenyltransferase | ATP + D-Glycero-D-manno-heptose 1-phosphate + H+ -> ADP-D-glycero-D-manno-heptose + Diphosphate | cytosol | 2.7.7.70 | WP_080521228.1 or WP_080522347.1 | -
ADP-D-glycero-D-manno-heptose epimerase | ADP-D-glycero-D-manno-heptose -> ADP-L-glycero-D-manno-heptose | cytosol | 5.1.3.20 | WP_080521227.1 | -
UDP-N-acetylglucosamine 3-dehydrogenase, NAD-dependent | NAD+ + UDP-N-acetyl-D-glucosamine <-> H+ + NADH + UDP-2-acetamido-2-deoxy-alpha-D-ribo-hexopyranos-3-ulose | cytosol | - | WP_080524098.1 | -
UDP-2-acetamido-2-deoxy-alpha-D-ribo-hexopyranos-3-ulose 3-aminotransferase | L-Glutamate + UDP-2-acetamido-2-deoxy-alpha-D-ribo-hexopyranos-3-ulose <-> 2-Oxoglutarate + UDP-2-N-acetylglucose-2,3-diamine | cytosol | - | WP_080524097.1 | -
UDP-4''-ketopentose:UDP-4-amino-4-deoxy-L-arabinose aminotransferase | L-Glutamate + UDP-4-keto-pyranose <-> 2-Oxoglutarate + Uridine 5''-diphospho-{beta}-4-deoxy-4-amino-L-arabinose | cytosol | 2.6.1.87 | - | -
UDP-glucuronate C-4'' decarboxylase | NAD+ + UDP-D-glucuronate -> CO2 + NADH + UDP-4-keto-pyranose | cytosol | 1.1.1.305 | - | -
Transport (cytoplasm to periplasm) | Undecaprenyl phosphate-4-amino-4-deoxy-L-arabinose [cytosol] -> Undecaprenyl phosphate-4-amino-4-deoxy-L-arabinose [periplasm] | several | - | - | -

Subsystem: Lipopolysaccharide Biosynthesis / Recycling